CTP biosynthesis via de novo pathway in Roseospirillum parvum

Class: Pyrimidine metabolism. Proteins placed by automatic annotation (unreviewed entries).

Sub-pathway: UDP from UMP (UMPK route)
Step 1 of 1: UMP kinase (EC 2.7.4.22). Genes: pyrH (SAMN05421742_103165, A0A1G7Y220)
  UMP + ATP = UDP + ADP [RHEA:24400]

Sub-pathway: CTP from UDP
Step 2 of 2: CTP synthase (glutamine hydrolyzing) (EC 6.3.4.2). Genes: pyrG (SAMN05421742_105231, A0A1G8B6B0)
  UTP + L-glutamine + ATP + H2O = CTP + L-glutamate + ADP + phosphate + 2 H(+) [RHEA:26426]
  L-glutamine + H2O = L-glutamate + NH4(+) [RHEA:15889]
  UTP + NH4(+) + ATP = CTP + ADP + phosphate + 2 H(+) [RHEA:16597]
